AMP biosynthesis via salvage pathway in Streptococcus criceti HS-6

Class: Purine metabolism. Proteins placed by automatic annotation (unreviewed entries).

Sub-pathway: AMP from ADP
Step 1 of 1: adenylate kinase (EC 2.7.4.3). Genes: adk (STRCR_0541, G5JQF7)
  AMP + ATP = 2 ADP [RHEA:12973]

Sub-pathway: AMP from adenine
Step 1 of 1: adenine phosphoribosyltransferase (EC 2.4.2.7). Genes: apt (STRCR_1845, G5JQP3)
  AMP + diphosphate = 5-phospho-alpha-D-ribose 1-diphosphate + adenine [RHEA:16609]
